L-asparagine biosynthesis in Periophthalmus magnuspinnatus

Class: Amino-acid biosynthesis. Proteins placed by automatic annotation (unreviewed entries).

Sub-pathway: L-asparagine from L-aspartate (L-Gln route)
Step 1 of 1: asparagine synthase (glutamine-hydrolyzing) (EC 6.3.5.4). Genes: ENSPMGG00000003714.1 (A0A3B3ZIE6)
  L-aspartate + L-glutamine + ATP + H2O = L-asparagine + L-glutamate + AMP + diphosphate + H(+) [RHEA:12228]
